Organism: Acinetobacter higginsii. Proteins placed by automatic annotation (unreviewed entries).

Sub-pathway: L-homocysteine from S-adenosyl-L-homocysteine
Step 1 of 1: adenosylhomocysteinase (EC 3.13.2.1). Genes: ahcY (F902_03159, N9RZ68)
  S-adenosyl-L-homocysteine + H2O = L-homocysteine + adenosine [RHEA:21708]

Pathway: L-homocysteine biosynthesis (amino-acid biosynthesis) in Acinetobacter higginsii.
